AGORA2 Blautia hansenii VPI C7 24 DSM 20583: Peptide metabolism
Organism: Blautia hansenii VPI C7 24 DSM 20583
18 reactions and 3 genes.

- L-alanyl-L-aspartate + H2O <=> L-alanine + L-aspartate in the cytosol. Hydrolysis of L-alanyl-L-aspartate (EC 3.4.11.23), encoded by 537007.6.peg.1834 or 537007.6.peg.2678 or 537007.6.peg.448. MetaNetX MNXR63966.
- L-alanyl-L-glutamine + H2O <=> L-alanine + L-glutamine in the cytosol. Hydrolysis of L-alanyl-L-glutamine (EC 3.4.11.23), encoded by 537007.6.peg.1834 or 537007.6.peg.2678 or 537007.6.peg.448. MetaNetX MNXR63967.
- L-alanyl-L-glutamate + H2O <=> L-alanine + L-glutamate in the cytosol. Hydrolysis of L-alanyl-L-glutamate (EC 3.4.11.23), encoded by 537007.6.peg.1834 or 537007.6.peg.2678 or 537007.6.peg.448. MetaNetX MNXR46338.
- L-alanylglycine + H2O <=> L-alanine + Glycine in the cytosol. Hydrolysis of L-alanylglycine (EC 3.4.11.23), encoded by 537007.6.peg.1834 or 537007.6.peg.2678 or 537007.6.peg.448. MetaNetX MNXR63968.
- L-alanyl-L-histidine + H2O <=> L-alanine + L-histidine in the cytosol. Hydrolysis of L-alanyl-L-histidine (EC 3.4.11.23), encoded by 537007.6.peg.1834 or 537007.6.peg.2678 or 537007.6.peg.448. MetaNetX MNXR63969.
- L-alanyl-L-leucine + H2O <=> L-alanine + L-leucine in the cytosol. Hydrolysis of L-alanyl-L-leucine (EC 3.4.11.23), encoded by 537007.6.peg.1834 or 537007.6.peg.2678 or 537007.6.peg.448. MetaNetX MNXR14387.
- L-alanyl-L-threonine + H2O <=> L-alanine + L-threonine in the cytosol. Hydrolysis of L-alanyl-L-threonine (EC 3.4.11.23), encoded by 537007.6.peg.1834 or 537007.6.peg.2678 or 537007.6.peg.448. MetaNetX MNXR80879.
- H2O + L-methionyl-L-alanine <=> L-alanine + L-methionine in the cytosol. Hydrolysis of L-methionyl-L-alanine (EC 3.4.11.23), encoded by 537007.6.peg.1834 or 537007.6.peg.2678 or 537007.6.peg.448. MetaNetX MNXR80876.
- Glycyl-L-methionine + H2O <=> Glycine + L-methionine in the cytosol. Hydrolysis of Glycyl-L-methionine (EC 3.4.11.23), encoded by 537007.6.peg.1834 or 537007.6.peg.2678 or 537007.6.peg.448. MetaNetX MNXR63965.
- Glycyl-L-asparagine + H2O <=> L-asparagine + Glycine in the cytosol. Hydrolysis of Glycyl-L-asparagine (EC 3.4.11.23), encoded by 537007.6.peg.1834 or 537007.6.peg.2678 or 537007.6.peg.448. MetaNetX MNXR63971.
- Glycyl-L-aspartate + H2O <=> L-aspartate + Glycine in the cytosol. Hydrolysis of Glycyl-L-aspartate (EC 3.4.11.23), encoded by 537007.6.peg.1834 or 537007.6.peg.2678 or 537007.6.peg.448. MetaNetX MNXR63975.
- Glycyl-L-glutamine + H2O <=> L-glutamine + Glycine in the cytosol. Hydrolysis of Glycyl-L-glutamine (EC 3.4.11.23), encoded by 537007.6.peg.1834 or 537007.6.peg.2678 or 537007.6.peg.448. MetaNetX MNXR63972.
- Glycyl-L-glutamate + H2O <=> L-glutamate + Glycine in the cytosol. Hydrolysis of Glycyl-L-glutamate (EC 3.4.11.23), encoded by 537007.6.peg.1834 or 537007.6.peg.2678 or 537007.6.peg.448. MetaNetX MNXR63973.
- Glycylleucine + H2O <=> Glycine + L-leucine in the cytosol. Hydrolysis of Glycylleucine (EC 3.4.11.2), encoded by 537007.6.peg.1834 or 537007.6.peg.2678 or 537007.6.peg.448. MetaNetX MNXR100349.
- Glycylphenylalanine + H2O <=> Glycine + L-phenylalanine in the cytosol. Hydrolysis of Glycylphenylalanine (EC 3.4.11.2), encoded by 537007.6.peg.1834 or 537007.6.peg.2678 or 537007.6.peg.448. MetaNetX MNXR100357.
- Glycylproline + H2O <=> Glycine + L-proline in the cytosol. Hydrolysis of Prolylglycine (EC 3.4.13.18), encoded by 537007.6.peg.1834 or 537007.6.peg.2678 or 537007.6.peg.448. MetaNetX MNXR100360.
- Glycyl-L-tyrosine + H2O <=> Glycine + L-tyrosine in the cytosol. Hydrolysis of Glycyl-L-tyrosine (EC 3.4.11.23), encoded by 537007.6.peg.1834 or 537007.6.peg.2678 or 537007.6.peg.448. MetaNetX MNXR29607.
- Gly-Cys + H2O => L-cysteine + Glycine in the cytosol. Gly-Cys aminopeptidase, encoded by 537007.6.peg.1834 or 537007.6.peg.2678 or 537007.6.peg.448. MetaNetX MNXR29604.

Genes: 537007.6.peg.1834, 537007.6.peg.2678, 537007.6.peg.448